Protein translocation > nucleus > nucleocytoplasmic transport > nuclear pore complex (NPC) > outer ring > scaffold nucleoporin (SEH1)
Anthoceros agrestis, MapMan bin assignment (PLAZA 5.0)

Identifier: 23.5.1.1.1.7
Parent bin: Protein translocation > nucleus > nucleocytoplasmic transport > nuclear pore complex (NPC) > outer ring

Genes assigned to this bin (1):
- AagrBONN_evm.TU.Sc2ySwM_344.5454
